Pathway: Limonene and pinene degradation - Spirosoma sp. KCTC 42546
KEGG pathway spik00903
Organism: Spirosoma sp. KCTC 42546 (Prokaryotes > Bacteria > Bacteroidota > Spirosoma)
Projected from a reference pathway through KEGG orthologs, so not all of it need apply to this organism.
Only part of this genome's gene assignments is listed here.
Class: Metabolism > Metabolism of terpenoids and polyketides

## Reactions
  Perillyl aldehyde => Perillic acid. Perillyl aldehyde + H2O + NAD+ <=> Perillic acid + NADH + H+ (R06366, EC 1.2.1.3). Catalysed by aldehyde dehydrogenase (NAD+): EXU85_17995.
